# LPERR02G31580 targets

Organism: Leersia perrieri
Source: PlantRegMap
Method: promoter motif matches that lie in conserved elements or pass the FunTFBS conservation filter

Targets with a functional binding site (FunTFBS) (209):
EPlLPEG00000000767, EPlLPEG00000000770, EPlLPEG00000001518, LPERR01G00530, LPERR01G01130, LPERR01G01140, LPERR01G01310, LPERR01G02750, LPERR01G02810, LPERR01G05140, LPERR01G05640, LPERR01G06240, LPERR01G06900, LPERR01G10710, LPERR01G13950, LPERR01G15720, LPERR01G16950, LPERR01G17600, LPERR01G18670, LPERR01G21850, LPERR01G26290, LPERR01G30100, LPERR01G31820, LPERR01G32190, LPERR01G32250,
LPERR01G32400, LPERR01G33530, LPERR01G34260, LPERR01G36310, LPERR01G38240, LPERR01G39130, LPERR02G00870, LPERR02G01390, LPERR02G02740, LPERR02G03150, LPERR02G03840, LPERR02G04090, LPERR02G05100, LPERR02G05500, LPERR02G05540, LPERR02G07790, LPERR02G12730, LPERR02G14460, LPERR02G16630, LPERR02G17590, LPERR02G25120, LPERR02G25130, LPERR02G27690, LPERR02G28750, LPERR02G30900,
LPERR03G01050, LPERR03G02780, LPERR03G04580, LPERR03G06050, LPERR03G09010, LPERR03G11230, LPERR03G12670, LPERR03G13900, LPERR03G14340, LPERR03G16210, LPERR03G18310, LPERR03G18630, LPERR03G24480, LPERR03G26230, LPERR03G26630, LPERR03G26660, LPERR03G28040, LPERR03G28150, LPERR03G28330, LPERR03G28500, LPERR03G29240, LPERR03G30020, LPERR03G34480, LPERR03G34990, LPERR04G04130,
LPERR04G05510, LPERR04G07410, LPERR04G07710, LPERR04G08410, LPERR04G08740, LPERR04G09040, LPERR04G11240, LPERR04G13250, LPERR04G16350, LPERR04G18480, LPERR04G18830, LPERR04G18840, LPERR04G19320, LPERR04G20230, LPERR04G22260, LPERR04G22670, LPERR04G23570, LPERR05G01080, LPERR05G01100, LPERR05G03060, LPERR05G05730, LPERR05G05930, LPERR05G10750, LPERR05G12310, LPERR05G12760,
LPERR05G13490, LPERR05G13990, LPERR05G16060, LPERR05G17640, LPERR05G18030, LPERR05G19130, LPERR05G22400, LPERR06G00100, LPERR06G00110, LPERR06G01630, LPERR06G02120, LPERR06G02160, LPERR06G02170, LPERR06G03600, LPERR06G07520, LPERR06G08760, LPERR06G14780, LPERR06G15710, LPERR06G15830, LPERR06G16290, LPERR06G16880, LPERR06G18640, LPERR06G19370, LPERR06G21900, LPERR06G22530,
LPERR06G23110, LPERR07G00160, LPERR07G00640, LPERR07G01090, LPERR07G01180, LPERR07G04380, LPERR07G04620, LPERR07G04810, LPERR07G07240, LPERR07G10680, LPERR07G11290, LPERR07G14580, LPERR07G15320, LPERR07G17860, LPERR07G18450, LPERR07G19900, LPERR07G22600, LPERR07G22740, LPERR07G23350, LPERR08G03300, LPERR08G06140, LPERR08G07200, LPERR08G08020, LPERR08G08070, LPERR08G09750,
LPERR08G10720, LPERR08G11150, LPERR08G12650, LPERR08G14270, LPERR08G18360, LPERR08G18370, LPERR08G19210, LPERR08G20340, LPERR08G20350, LPERR09G07260, LPERR09G10970, LPERR09G11300, LPERR09G11320, LPERR09G12240, LPERR09G13210, LPERR09G13980, LPERR09G14390, LPERR09G15110, LPERR09G15190, LPERR10G01830, LPERR10G02210, LPERR10G03320, LPERR10G03930, LPERR10G06320, LPERR10G06980,
LPERR10G08460, LPERR10G09080, LPERR10G09860, LPERR10G09980, LPERR10G10960, LPERR10G12930, LPERR10G13950, LPERR11G01870, LPERR11G03260, LPERR11G03830, LPERR11G03840, LPERR11G07410, LPERR11G08330, LPERR11G10040, LPERR11G12440, LPERR11G12700, LPERR11G13110, LPERR11G13850, LPERR11G15050, LPERR11G15200, LPERR11G15230, LPERR11G16010, LPERR11G17490, LPERR12G02970, LPERR12G03350,
LPERR12G05330, LPERR12G10030, LPERR12G10630, LPERR12G12890, LPERR12G13080, LPERR12G14570, LPERR12G15560, PSD2, PURA

Targets with a motif in a conserved element (203):
EPlLPEG00000001491, EPlLPEG00000001551, LPERR01G01670, LPERR01G02410, LPERR01G02790, LPERR01G04960, LPERR01G05860, LPERR01G05940, LPERR01G06210, LPERR01G08590, LPERR01G09830, LPERR01G12330, LPERR01G12800, LPERR01G13670, LPERR01G16420, LPERR01G16650, LPERR01G20420, LPERR01G20900, LPERR01G21940, LPERR01G22480, LPERR01G23540, LPERR01G24060, LPERR01G26240, LPERR01G28100, LPERR01G30810,
LPERR01G31430, LPERR01G31850, LPERR01G31910, LPERR01G32520, LPERR01G33940, LPERR01G34290, LPERR01G35680, LPERR02G00790, LPERR02G01050, LPERR02G01100, LPERR02G01400, LPERR02G03860, LPERR02G04230, LPERR02G09590, LPERR02G11310, LPERR02G13290, LPERR02G14400, LPERR02G17880, LPERR02G24040, LPERR02G24710, LPERR02G24960, LPERR02G25630, LPERR02G28150, LPERR02G28480, LPERR02G31510,
LPERR03G00160, LPERR03G00610, LPERR03G01820, LPERR03G03150, LPERR03G04280, LPERR03G04990, LPERR03G07640, LPERR03G11170, LPERR03G11780, LPERR03G13430, LPERR03G13460, LPERR03G14260, LPERR03G14820, LPERR03G17220, LPERR03G23080, LPERR03G23330, LPERR03G29130, LPERR03G30080, LPERR03G31660, LPERR03G32730, LPERR03G34640, LPERR03G34650, LPERR03G34750, LPERR04G00280, LPERR04G00870,
LPERR04G04300, LPERR04G04430, LPERR04G08250, LPERR04G08720, LPERR04G12310, LPERR04G13890, LPERR04G14830, LPERR04G14990, LPERR04G16420, LPERR04G17920, LPERR04G21000, LPERR04G21120, LPERR04G21510, LPERR04G23400, LPERR04G24490, LPERR04G24620, LPERR04G25350, LPERR04G25780, LPERR04G26330, LPERR05G01070, LPERR05G01240, LPERR05G01250, LPERR05G03300, LPERR05G06230, LPERR05G07220,
LPERR05G10160, LPERR05G10360, LPERR05G11660, LPERR05G12680, LPERR05G13390, LPERR05G13400, LPERR05G15590, LPERR05G17070, LPERR05G18010, LPERR05G18020, LPERR05G18930, LPERR05G19520, LPERR05G21800, LPERR05G23050, LPERR06G01640, LPERR06G02080, LPERR06G02300, LPERR06G02630, LPERR06G04660, LPERR06G08000, LPERR06G10210, LPERR06G10800, LPERR06G19530, LPERR06G20160, LPERR06G20250,
LPERR06G22860, LPERR06G22890, LPERR06G23500, LPERR07G00170, LPERR07G02760, LPERR07G03410, LPERR07G11210, LPERR07G13140, LPERR07G15240, LPERR07G15850, LPERR07G16340, LPERR07G18020, LPERR07G18410, LPERR07G20640, LPERR07G21290, LPERR07G21300, LPERR07G22650, LPERR08G00470, LPERR08G01290, LPERR08G01660, LPERR08G02170, LPERR08G03180, LPERR08G03490, LPERR08G03690, LPERR08G05100,
LPERR08G05640, LPERR08G06530, LPERR08G08040, LPERR08G11760, LPERR08G12790, LPERR08G17320, LPERR08G18670, LPERR08G18910, LPERR08G18920, LPERR08G19590, LPERR08G20650, LPERR09G03820, LPERR09G05100, LPERR09G07190, LPERR09G08250, LPERR09G08560, LPERR09G09180, LPERR09G10180, LPERR09G10420, LPERR09G12620, LPERR09G13150, LPERR09G13890, LPERR09G14820, LPERR09G15140, LPERR10G02020,
LPERR10G02730, LPERR10G03340, LPERR10G10030, LPERR10G10450, LPERR10G12020, LPERR10G13520, LPERR11G05650, LPERR11G06150, LPERR11G07210, LPERR11G12130, LPERR11G12140, LPERR11G12770, LPERR11G12920, LPERR11G16150, LPERR11G19020, LPERR12G01700, LPERR12G03230, LPERR12G04750, LPERR12G04790, LPERR12G05200, LPERR12G07650, LPERR12G10580, LPERR12G10590, LPERR12G12160, LPERR12G12610,
LPERR12G13350, LPERR12G13710, LPERR12G14720
